A KEGG organism pathway
Organism: Pelodictyon phaeoclathratiforme (Prokaryotes > Bacteria > Chlorobiota > Pelodictyon)
Genes are placed on KEGG's reference pathway by orthology. The organism may not use every step.

## Reactions
2,4-Diamino-6-nitrotoluene <=> 2,4-Diamino-6-hydroxylaminotoluene (R08034, EC 1.12.99.6). Catalysed by hydrogenase large subunit: Ppha_1861; hydrogenase small subunit: Ppha_1862.
2,4-Diamino-6-hydroxylaminotoluene <=> 2,4,6-Triaminotoluene (R08035, EC 1.8.1.22). Catalysed by dissimilatory sulfite reductase alpha subunit: Ppha_2321; dissimilatory sulfite reductase beta subunit: Ppha_2320; dissimilatory sulfite reductase flavoprotein subunit: Ppha_2319.

This pathway is Nitrotoluene degradation - Pelodictyon phaeoclathratiforme.
KEGG pathway pph00633
Class: Metabolism > Xenobiotics biodegradation and metabolism
